Purine metabolism - Mannheimia succiniciproducens
KEGG pathway msu00230
Organism: Mannheimia succiniciproducens (Prokaryotes > Bacteria > other Gammaproteobacteria > Basfia)
Genes are placed on KEGG's reference pathway by orthology. The organism may not use every step.
Class: Metabolism > Nucleotide metabolism

De novo purine biosynthesis, PRPP + glutamine => IMP (module M00048, complete in this genome)
1. 5-Phospho-alpha-D-ribose 1-diphosphate + L-Glutamine => 5-Phosphoribosylamine. 5-Phosphoribosylamine + Diphosphate + L-Glutamate <=> L-Glutamine + 5-Phospho-alpha-D-ribose 1-diphosphate + H2O (R01072, EC 2.4.2.14). Catalysed by amidophosphoribosyltransferase: purF (MS1003).
2. 5-Phosphoribosylamine => 5'-Phosphoribosylglycinamide. ATP + 5-Phosphoribosylamine + Glycine <=> ADP + Orthophosphate + 5'-Phosphoribosylglycinamide (R04144, EC 6.3.4.13). Catalysed by phosphoribosylamine---glycine ligase: purD (MS1296).
3. 5'-Phosphoribosylglycinamide => 5'-Phosphoribosyl-N-formylglycinamide. 10-Formyltetrahydrofolate + 5'-Phosphoribosylglycinamide <=> Tetrahydrofolate + 5'-Phosphoribosyl-N-formylglycinamide (R04325, EC 2.1.2.2). Catalysed by phosphoribosylglycinamide formyltransferase 1: purN (MS0627). Alternatively: Formate + ATP + 5'-Phosphoribosylglycinamide <=> ADP + Orthophosphate + 5'-Phosphoribosyl-N-formylglycinamide (R06974, EC 6.3.1.21). Catalysed by phosphoribosylglycinamide formyltransferase 2: purT (MS0420).
4. 5'-Phosphoribosyl-N-formylglycinamide => 2-(Formamido)-N1-(5'-phosphoribosyl)acetamidine. ATP + 5'-Phosphoribosyl-N-formylglycinamide + L-Glutamine + H2O <=> ADP + Orthophosphate + 2-(Formamido)-N1-(5'-phosphoribosyl)acetamidine + L-Glutamate (R04463, EC 6.3.5.3). Catalysed by phosphoribosylformylglycinamidine synthase: purL (MS1806).
5. 2-(Formamido)-N1-(5'-phosphoribosyl)acetamidine => Aminoimidazole ribotide. ATP + 2-(Formamido)-N1-(5'-phosphoribosyl)acetamidine <=> ADP + Orthophosphate + Aminoimidazole ribotide (R04208, EC 6.3.3.1). Catalysed by phosphoribosylformylglycinamidine cyclo-ligase: purM (MS0626).
6. Aminoimidazole ribotide => 5-Carboxyamino-1-(5-phospho-D-ribosyl)imidazole. ATP + Aminoimidazole ribotide + HCO3- <=> ADP + Orthophosphate + 5-Carboxyamino-1-(5-phospho-D-ribosyl)imidazole (R07404, EC 6.3.4.18). Catalysed by 5-(carboxyamino)imidazole ribonucleotide synthase: purK (MS1032).
7. 5-Carboxyamino-1-(5-phospho-D-ribosyl)imidazole <=> 1-(5-Phospho-D-ribosyl)-5-amino-4-imidazolecarboxylate (R07405, EC 5.4.99.18). Catalysed by 5-(carboxyamino)imidazole ribonucleotide mutase: purE (MS1033).
8. 1-(5-Phospho-D-ribosyl)-5-amino-4-imidazolecarboxylate <=> 1-(5'-Phosphoribosyl)-5-amino-4-(N-succinocarboxamide)-imidazole. ATP + 1-(5-Phospho-D-ribosyl)-5-amino-4-imidazolecarboxylate + L-Aspartate <=> ADP + Orthophosphate + 1-(5'-Phosphoribosyl)-5-amino-4-(N-succinocarboxamide)-imidazole (R04591, EC 6.3.2.6). Catalysed by phosphoribosylaminoimidazole-succinocarboxamide synthase: purC (MS1481).
9. 1-(5'-Phosphoribosyl)-5-amino-4-(N-succinocarboxamide)-imidazole <=> 1-(5'-Phosphoribosyl)-5-amino-4-imidazolecarboxamide. 1-(5'-Phosphoribosyl)-5-amino-4-(N-succinocarboxamide)-imidazole <=> Fumarate + 1-(5'-Phosphoribosyl)-5-amino-4-imidazolecarboxamide (R04559, EC 4.3.2.2). Catalysed by adenylosuccinate lyase: purB (MS0297).
10. 1-(5'-Phosphoribosyl)-5-amino-4-imidazolecarboxamide => 1-(5'-Phosphoribosyl)-5-formamido-4-imidazolecarboxamide. 10-Formyltetrahydrofolate + 1-(5'-Phosphoribosyl)-5-amino-4-imidazolecarboxamide <=> Tetrahydrofolate + 1-(5'-Phosphoribosyl)-5-formamido-4-imidazolecarboxamide (R04560, EC 2.1.2.3). Catalysed by phosphoribosylaminoimidazolecarboxamide formyltransferase / IMP cyclohydrolase: purH (MS1297).
11. 1-(5'-Phosphoribosyl)-5-formamido-4-imidazolecarboxamide <=> IMP. IMP + H2O <=> 1-(5'-Phosphoribosyl)-5-formamido-4-imidazolecarboxamide (R01127, EC 3.5.4.10). Catalysed by phosphoribosylaminoimidazolecarboxamide formyltransferase / IMP cyclohydrolase: purH.

Guanine ribonucleotide biosynthesis, IMP => GDP,GTP (module M00050, complete in this genome)
1. IMP => Xanthosine 5'-phosphate. IMP + NAD+ + H2O <=> Xanthosine 5'-phosphate + NADH + H+ (R01130, EC 1.1.1.205). Catalysed by IMP dehydrogenase: guaB (MS0774).
2. Xanthosine 5'-phosphate => GMP. ATP + Xanthosine 5'-phosphate + Ammonia <=> AMP + Diphosphate + GMP (R01230, EC 6.3.5.2). Catalysed by GMP synthase (glutamine-hydrolysing): guaA (MS0772). Alternatively: ATP + Xanthosine 5'-phosphate + L-Glutamine + H2O <=> AMP + Diphosphate + GMP + L-Glutamate (R01231, EC 6.3.5.2). Catalysed by GMP synthase (glutamine-hydrolysing): guaA.
3. GMP <=> GDP. ATP + GMP <=> ADP + GDP (R00332, EC 2.7.4.8). Catalysed by guanylate kinase: gmk (MS1738).
4. GDP <=> GTP. ATP + GDP <=> ADP + GTP (R00330, EC 2.7.4.6). Catalysed by nucleoside-diphosphate kinase: ndk (MS0668).

Adenine ribonucleotide biosynthesis, IMP => ADP,ATP (module M00049, complete in this genome)
1. IMP => N6-(1,2-Dicarboxyethyl)-AMP. GTP + IMP + L-Aspartate <=> GDP + Orthophosphate + N6-(1,2-Dicarboxyethyl)-AMP (R01135, EC 6.3.4.4). Catalysed by adenylosuccinate synthase: purA (MS1621).
2. N6-(1,2-Dicarboxyethyl)-AMP => AMP. N6-(1,2-Dicarboxyethyl)-AMP <=> Fumarate + AMP (R01083, EC 4.3.2.2). Catalysed by adenylosuccinate lyase: purB.
3. AMP <=> ADP. ATP + AMP <=> 2 ADP (R00127, EC 2.7.4.3). Catalysed by adenylate kinase: adk (MS0796).
4. ADP <=> ATP. ATP + NDP <=> ADP + Nucleoside triphosphate (R00331, EC 2.7.4.6). Catalysed by nucleoside-diphosphate kinase: ndk.

Deoxyribonucleotide biosynthesis, ADP/GDP/CDP/UDP => dATP/dGTP/dCTP/dUTP (module M00053, complete in this genome)
1. ADP => dADP. dADP + Thioredoxin disulfide + H2O <=> Thioredoxin + ADP (R02017, EC 1.17.4.1). Catalysed by ribonucleoside-diphosphate reductase alpha chain: nrdA (MS0992); ribonucleoside-diphosphate reductase beta chain: nrdF (MS0968).
2. dADP <=> dATP. ATP + dADP <=> ADP + dATP (R01137, EC 2.7.4.6). Catalysed by nucleoside-diphosphate kinase: ndk.
3. New starting compound: GDP => dGDP. dGDP + Thioredoxin disulfide + H2O <=> GDP + Thioredoxin (R02019, EC 1.17.4.1). Catalysed by ribonucleoside-diphosphate reductase alpha chain: nrdA; ribonucleoside-diphosphate reductase beta chain: nrdF.
4. dGDP <=> dGTP. ATP + dGDP <=> ADP + dGTP (R01857, EC 2.7.4.6). Catalysed by nucleoside-diphosphate kinase: ndk.
5. New starting compound: CDP => dCDP. dCDP + Thioredoxin disulfide + H2O <=> Thioredoxin + CDP (R02024, EC 1.17.4.1). Catalysed by ribonucleoside-diphosphate reductase alpha chain: nrdA; ribonucleoside-diphosphate reductase beta chain: nrdF.
6. dCDP => dCTP. ATP + dCDP <=> ADP + dCTP (R02326, EC 2.7.4.6). Catalysed by nucleoside-diphosphate kinase: ndk.
7. New starting compound: UDP => dUDP. dUDP + Thioredoxin disulfide + H2O <=> Thioredoxin + UDP (R02018, EC 1.17.4.1). Catalysed by ribonucleoside-diphosphate reductase alpha chain: nrdA; ribonucleoside-diphosphate reductase beta chain: nrdF.
8. dUDP => dUTP. ATP + dUDP <=> ADP + dUTP (R02331, EC 2.7.4.6). Catalysed by nucleoside-diphosphate kinase: ndk.

Adenine ribonucleotide degradation, AMP => Urate (module M00958, partly present)
1. AMP => IMP. Reaction R00181. No gene is listed for this step.
2. IMP => Inosine. IMP + H2O <=> Inosine + Orthophosphate (R01126, EC 3.1.3.5). Catalysed by 5'/3'-nucleotidase: surE (MS2272); 5'-nucleotidase / UDP-sugar diphosphatase: ushA (MS1658).
3. From the substrate of step 1: AMP => Adenosine. AMP + H2O <=> Adenosine + Orthophosphate (R00183, EC 3.1.3.5). Catalysed by 5'/3'-nucleotidase: surE; 5'-nucleotidase / UDP-sugar diphosphatase: ushA.
4. Adenosine => Inosine. Adenosine + H2O <=> Inosine + Ammonia (R01560, EC 3.5.4.4). Catalysed by purine-nucleoside/S-methyl-5'-thioadenosine phosphorylase / adenosine deaminase: MS1822.
5. Inosine <=> Hypoxanthine. Inosine + Orthophosphate <=> Hypoxanthine + alpha-D-Ribose 1-phosphate (R01863, EC 2.4.2.1). Catalysed by purine-nucleoside phosphorylase: deoD (MS1899); purine-nucleoside/S-methyl-5'-thioadenosine phosphorylase / adenosine deaminase: MS1822.
6. Hypoxanthine => Xanthine. Reaction R01768 or R01769. No gene is listed for this step.
7. Xanthine => Urate. Reaction R02103 or R02107. No gene is listed for this step.

Guanine ribonucleotide degradation, GMP => Urate (module M00959, partly present)
1. GMP => Guanosine. GMP + H2O <=> Guanosine + Orthophosphate (R01227, EC 3.1.3.5). Catalysed by 5'/3'-nucleotidase: surE; 5'-nucleotidase / UDP-sugar diphosphatase: ushA.
2. Guanosine <=> Guanine. Guanosine + Orthophosphate <=> Guanine + alpha-D-Ribose 1-phosphate (R02147, EC 2.4.2.1). Catalysed by purine-nucleoside phosphorylase: deoD; purine-nucleoside/S-methyl-5'-thioadenosine phosphorylase / adenosine deaminase: MS1822.
3. Guanine => Xanthine. Reaction R01676. No gene is listed for this step.
4. Xanthine => Urate. Reaction R02103 or R02107. No gene is listed for this step.

Further reactions
D-Ribose 5-phosphate => 5-Phospho-alpha-D-ribose 1-diphosphate. ATP + D-Ribose 5-phosphate <=> AMP + 5-Phospho-alpha-D-ribose 1-diphosphate (R01049, EC 2.7.6.1). Catalysed by ribose-phosphate pyrophosphokinase: prsA (MS1536).
1-(5'-Phosphoribosyl)-5-amino-4-imidazolecarboxamide <=> 5-Amino-4-imidazolecarboxyamide. 1-(5'-Phosphoribosyl)-5-amino-4-imidazolecarboxamide + Diphosphate <=> 5-Amino-4-imidazolecarboxyamide + 5-Phospho-alpha-D-ribose 1-diphosphate (R04378, EC 2.4.2.7). Catalysed by adenine phosphoribosyltransferase: apt (MS0870).
AMP => Adenine. AMP + H2O <=> Adenine + D-Ribose 5-phosphate (R00182, EC 3.2.2.4). Catalysed by pyrimidine/purine-5'-nucleotide nucleosidase: MS1068.
Hypoxanthine => IMP. IMP + Diphosphate <=> Hypoxanthine + 5-Phospho-alpha-D-ribose 1-diphosphate (R01132, EC 2.4.2.8). Catalysed by hypoxanthine phosphoribosyltransferase: hpt (MS0683).
Adenine <=> Deoxyadenosine. Deoxyadenosine + Orthophosphate <=> Adenine + 2-Deoxy-D-ribose 1-phosphate (R02557, EC 2.4.2.1). Catalysed by purine-nucleoside phosphorylase: deoD.
dAMP <=> dADP. ATP + dAMP <=> ADP + dADP (R01547, EC 2.7.4.3). Catalysed by adenylate kinase: adk.
dAMP <=> Deoxyadenosine. dAMP + H2O <=> Deoxyadenosine + Orthophosphate (R02088, EC 3.1.3.5). Catalysed by 5'/3'-nucleotidase: surE; 5'-nucleotidase / UDP-sugar diphosphatase: ushA.
Deoxyinosine <=> Hypoxanthine. Deoxyinosine + Orthophosphate <=> Hypoxanthine + 2-Deoxy-D-ribose 1-phosphate (R02748, EC 2.4.2.1). Catalysed by purine-nucleoside phosphorylase: deoD.
AMP <=> Adenine. AMP + Diphosphate <=> Adenine + 5-Phospho-alpha-D-ribose 1-diphosphate (R00190, EC 2.4.2.7). Catalysed by adenine phosphoribosyltransferase: apt.
Adenosine <=> Adenine. Adenosine + Orthophosphate <=> Adenine + alpha-D-Ribose 1-phosphate (R01561, EC 2.4.2.1). Catalysed by purine-nucleoside phosphorylase: deoD; purine-nucleoside/S-methyl-5'-thioadenosine phosphorylase / adenosine deaminase: MS1822.
Xanthine => Xanthosine 5'-phosphate. Xanthosine 5'-phosphate + Diphosphate <=> Xanthine + 5-Phospho-alpha-D-ribose 1-diphosphate (R02142, EC 2.4.2.22, 2.4.2.8). Catalysed by hypoxanthine phosphoribosyltransferase: hpt; xanthine phosphoribosyltransferase: apt (MS2117).
Xanthosine 5'-phosphate => Xanthosine. Xanthosine 5'-phosphate + H2O <=> Xanthosine + Orthophosphate (R02719, EC 3.1.3.5). Catalysed by 5'/3'-nucleotidase: surE; 5'-nucleotidase / UDP-sugar diphosphatase: ushA.
Xanthosine <=> Xanthine. Xanthosine + Orthophosphate <=> Xanthine + alpha-D-Ribose 1-phosphate (R02297, EC 2.4.2.1). Catalysed by purine-nucleoside phosphorylase: deoD.
P1,P4-Bis(5'-adenosyl)tetraphosphate => ADP. P1,P4-Bis(5'-adenosyl)tetraphosphate + H2O <=> 2 ADP (R00125, EC 3.6.1.41). Catalysed by bis(5'-nucleosyl)-tetraphosphatase (symmetrical): apaH (MS0631).
ATP => AMP. ATP + H2O <=> AMP + Diphosphate (R00087, EC 3.6.1.9). Catalysed by nucleoside triphosphate diphosphatase: mazG (MS0351).
ATP => 3',5'-Cyclic AMP. ATP <=> 3',5'-Cyclic AMP + Diphosphate (R00089, EC 4.6.1.1). Catalysed by adenylate cyclase, class 1: cyaA (MS0277).
3',5'-Cyclic AMP => AMP. 3',5'-Cyclic AMP + H2O <=> AMP (R00191, EC 3.1.4.53). Catalysed by 3',5'-cyclic-AMP phosphodiesterase: icc (MS1693).
ATP => dATP. ATP + Formate <=> dATP + CO2 + H2O (R11634, EC 1.1.98.6). Catalysed by ribonucleoside-triphosphate reductase (formate): nrdD (MS0633).
Guanine => GMP. GMP + Diphosphate <=> Guanine + 5-Phospho-alpha-D-ribose 1-diphosphate (R01229, EC 2.4.2.22, 2.4.2.8). Catalysed by hypoxanthine phosphoribosyltransferase: hpt; xanthine phosphoribosyltransferase: apt.
dGTP => dGMP. dGTP + H2O <=> dGMP + Diphosphate (R01855, EC 3.6.1.-). Catalysed by XTP/dITP diphosphohydrolase: MS1747.
dGMP <=> Deoxyguanosine. dGMP + H2O <=> Deoxyguanosine + Orthophosphate (R01968, EC 3.1.3.5). Catalysed by 5'/3'-nucleotidase: surE; 5'-nucleotidase / UDP-sugar diphosphatase: ushA.
dGMP <=> dGDP. ATP + dGMP <=> ADP + dGDP (R02090, EC 2.7.4.8). Catalysed by guanylate kinase: gmk.
N6-Succino-2-amino-2'-deoxyadenylate => dZMP. N6-Succino-2-amino-2'-deoxyadenylate <=> dZMP + Fumarate (R12851, EC 4.3.2.2). Catalysed by adenylosuccinate lyase: purB.
dZMP => dZDP. dZMP + ATP <=> dZDP + ADP (R12852, EC 2.7.4.8). Catalysed by guanylate kinase: gmk.
dZDP => dZTP. dZDP + ATP <=> dZTP + ADP (R12853, EC 2.7.4.6). Catalysed by nucleoside-diphosphate kinase: ndk.
Deoxyguanosine <=> Guanine. Deoxyguanosine + Orthophosphate <=> Guanine + 2-Deoxy-D-ribose 1-phosphate (R01969, EC 2.4.2.1). Catalysed by purine-nucleoside phosphorylase: deoD.
dGTP => Deoxyguanosine. dGTP + H2O <=> Deoxyguanosine + Triphosphate (R01856, EC 3.1.5.1). Catalysed by dGTPase: dgt (MS1269).
GTP => GMP. GTP + H2O <=> GMP + Diphosphate (R00426, EC 3.6.1.9). Catalysed by nucleoside triphosphate diphosphatase: mazG.
GTP => Guanosine 3'-diphosphate 5'-triphosphate. ATP + GTP <=> AMP + Guanosine 3'-diphosphate 5'-triphosphate (R00429, EC 2.7.6.5). Catalysed by GTP pyrophosphokinase: spoT (MS0241); GTP diphosphokinase / guanosine-3',5'-bis(diphosphate) 3'-diphosphatase: spoT (MS1736).
Guanosine 3'-diphosphate 5'-triphosphate <=> Guanosine 3',5'-bis(diphosphate). Guanosine 3'-diphosphate 5'-triphosphate + H2O <=> Guanosine 3',5'-bis(diphosphate) + Orthophosphate (R03409, EC 3.6.1.11, 3.6.1.40). Catalysed by exopolyphosphatase / guanosine-5'-triphosphate,3'-diphosphate pyrophosphatase: gppA (MS0287).
Guanosine 3',5'-bis(diphosphate) <=> GDP. Guanosine 3',5'-bis(diphosphate) + H2O <=> GDP + Diphosphate (R00336, EC 3.1.7.2). Catalysed by GTP diphosphokinase / guanosine-3',5'-bis(diphosphate) 3'-diphosphatase: spoT.
GTP => 3',5'-Cyclic GMP. GTP <=> 3',5'-Cyclic GMP + Diphosphate (R00434, EC 4.6.1.1). Catalysed by adenylate cyclase, class 1: cyaA.
GTP => dGTP. GTP + Formate <=> dGTP + CO2 + H2O (R11633, EC 1.1.98.6). Catalysed by ribonucleoside-triphosphate reductase (formate): nrdD.
IDP <=> ITP. ATP + IDP <=> ADP + ITP (R00722, EC 2.7.4.6). Catalysed by nucleoside-diphosphate kinase: ndk.
ITP => IMP. ITP + H2O <=> IMP + Diphosphate (R00720, EC 3.6.1.66). Catalysed by XTP/dITP diphosphohydrolase: MS1747; nucleoside triphosphate diphosphatase: mazG.
ADP-ribose => D-Ribose 5-phosphate. ADP-ribose + H2O <=> AMP + D-Ribose 5-phosphate (R01054, EC 3.6.1.13, 3.6.1.-). Catalysed by ADP-ribose diphosphatase: mutT (MS1694); ADP compounds hydrolase: mutT (MS0019).
XTP => Xanthosine 5'-phosphate. XTP + H2O <=> Xanthosine 5'-phosphate + Diphosphate (R02720, EC 3.6.1.66). Catalysed by XTP/dITP diphosphohydrolase: MS1747.
dIDP <=> dITP. ATP + dIDP <=> ADP + dITP (R03530, EC 2.7.4.6). Catalysed by nucleoside-diphosphate kinase: ndk.
dITP => 2'-Deoxyinosine 5'-phosphate. dITP + H2O <=> 2'-Deoxyinosine 5'-phosphate + Diphosphate (R03531, EC 3.6.1.66). Catalysed by XTP/dITP diphosphohydrolase: MS1747.
2',3'-Cyclic AMP => 3'-AMP. 2',3'-Cyclic AMP + H2O <=> 3'-AMP (R03537, EC 3.1.4.16). Catalysed by 2',3'-cyclic-nucleotide 2'-phosphodiesterase / 3'-nucleotidase: ushA (MS0064).
3'-AMP => Adenosine. 3'-AMP + H2O <=> Adenosine + Orthophosphate (R01562, EC 3.1.3.6). Catalysed by 2',3'-cyclic-nucleotide 2'-phosphodiesterase / 3'-nucleotidase: ushA; 5'/3'-nucleotidase: surE.
2',3'-Cyclic GMP => Guanosine 3'-phosphate. 2',3'-Cyclic GMP + H2O <=> Guanosine 3'-phosphate (R05135, EC 3.1.4.16). Catalysed by 2',3'-cyclic-nucleotide 2'-phosphodiesterase / 3'-nucleotidase: ushA.
Guanosine 3'-phosphate => Guanosine. Guanosine 3'-phosphate + H2O <=> Guanosine + Orthophosphate (R02148, EC 3.1.3.6). Catalysed by 2',3'-cyclic-nucleotide 2'-phosphodiesterase / 3'-nucleotidase: ushA; 5'/3'-nucleotidase: surE.
Sulfate => Adenylyl sulfate. ATP + Sulfate <=> Diphosphate + Adenylyl sulfate (R00529, EC 2.7.7.4). Catalysed by sulfate adenylyltransferase subunit 1: cysN (MS1251); sulfate adenylyltransferase subunit 2: cysH (MS1252).

Compounds on the reference map, across all species
ATP; ADP; CO2; Ammonia; AMP; GDP; Glycine; DNA; GTP; RNA; Glyoxylate; 3'-Phosphoadenylyl sulfate; Adenosine 3',5'-bisphosphate; Sulfate; L-Glutamine; ITP; Urea; IDP; D-Ribose 5-phosphate; 5-Phospho-alpha-D-ribose 1-diphosphate; IMP; dATP; GMP; Adenine; Carbamoyl phosphate; dADP; Oxalate; Adenosine; Adenylyl sulfate; Guanine; Hypoxanthine; dGTP; HCO3-; Inosine; ADP-ribose; Deoxyguanosine; dAMP; dGDP; dGMP; Urate; Xanthine; Guanosine; Allantoate; Deoxyadenosine; 3',5'-Cyclic AMP; (S)-Ureidoglycolate; alpha-D-Ribose 1-phosphate; Xanthosine 5'-phosphate; XTP; Oxalureate; 3',5'-Cyclic GMP; Guanosine 3',5'-bis(diphosphate); P1,P4-Bis(5'-adenosyl)tetraphosphate; P1,P4-Bis(5'-guanosyl) tetraphosphate; dIDP; dITP; 3'-AMP; Oxamate; Xanthosine; (S)-Ureidoglycine; (R)(-)-Allantoin; (S)-Allantoin; 2',3'-Cyclic AMP; N-Formiminoglycine; 5-Phosphoribosylamine; Aminoimidazole ribotide; Adenosine tetraphosphate; Inosine 5'-tetraphosphate; N6-(1,2-Dicarboxyethyl)-AMP; 5'-Phosphoribosylglycinamide; 5-Amino-4-imidazolecarboxyamide; 5'-Phosphoribosyl-N-formylglycinamide; P1,P4-Bis(5'-xanthosyl) tetraphosphate; Guanosine 3'-diphosphate 5'-triphosphate; 2-(Formamido)-N1-(5'-phosphoribosyl)acetamidine; 1-(5'-Phosphoribosyl)-5-amino-4-imidazolecarboxamide; 1-(5'-Phosphoribosyl)-5-formamido-4-imidazolecarboxamide; 1-(5-Phospho-D-ribosyl)-5-amino-4-imidazolecarboxylate; 1-(5'-Phosphoribosyl)-5-amino-4-(N-succinocarboxamide)-imidazole; 5-Aminoimidazole; Deoxyinosine; Urate-3-ribonucleoside; 5-Ureido-4-imidazole carboxylate; 5-Amino-4-imidazole carboxylate; Acetyl adenylate; Guanosine 3'-phosphate; 2',3'-Cyclic GMP; Imidazolone; 2'-Deoxyinosine 5'-phosphate; P1,P3-Bis(5'-adenosyl) triphosphate; 5'-Benzoylphosphoadenosine; 5'-Butyrylphosphoinosine; 5-Hydroxyisourate; 5-Hydroxy-2-oxo-4-ureido-2,5-dihydro-1H-imidazole-5-carboxylate; 5-Carboxyamino-1-(5-phospho-D-ribosyl)imidazole; N6-Succino-2-amino-2'-deoxyadenylate; dZMP; dZDP; dZTP; 8-Hydroxyadenine; 2,8-Dihydroxyadenine

Modules complete in this genome
De novo purine biosynthesis, PRPP + glutamine => IMP (M00048)
Adenine ribonucleotide biosynthesis, IMP => ADP,ATP (M00049)
Guanine ribonucleotide biosynthesis, IMP => GDP,GTP (M00050)
Deoxyribonucleotide biosynthesis, ADP/GDP/CDP/UDP => dATP/dGTP/dCTP/dUTP (M00053)
PRPP biosynthesis, ribose-5P => PRPP (M00005)

Related pathways
Pentose phosphate pathway; Arginine biosynthesis; Alanine, aspartate and glutamate metabolism; Glycine, serine and threonine metabolism; Histidine metabolism; Glyoxylate and dicarboxylate metabolism; Thiamine metabolism; Riboflavin metabolism; Folate biosynthesis
